EHF
Organism: Homo sapiens
Evidence: text mining, prediction, high-throughput screens or automatic expansion of pathway diagrams; not curated as such by hand
Identifier: Q9NZC4
Protein name: ETS homologous factor

Text-mined or predicted regulation:
- AR (Androgen receptor) regulates transcription of EHF [HTRIdb, ReMap, DoRothEA confidence D; PMID 20610535]
- ELF3 (ETS-related transcription factor Elf-3) induces transcription of EHF [ExTRI, GEREDB; PMID 18475289]
- NFKB1 complex induces transcription of EHF [ExTRI; PMID 18475289]
- NFKB1+NFKB2 complex induces transcription of EHF [ExTRI; PMID 18475289]
- NFKB1+REL complex induces transcription of EHF [ExTRI; PMID 18475289]
- NFKB1+RELA complex induces transcription of EHF [ExTRI; PMID 18475289]
- NFKB1+RELB complex induces transcription of EHF [ExTRI; PMID 18475289]
- NFKB2 complex induces transcription of EHF [ExTRI; PMID 18475289]
- NFKB2+REL complex induces transcription of EHF [ExTRI; PMID 18475289]
- NFKB2+RELA complex induces transcription of EHF [ExTRI; PMID 18475289]
- NFKB2+RELB complex induces transcription of EHF [ExTRI; PMID 18475289]
- REL complex induces transcription of EHF [ExTRI; PMID 18475289]
- RELA complex induces transcription of EHF [ExTRI; PMID 18475289]
- RELA+RELB complex induces transcription of EHF [ExTRI; PMID 18475289]
- RELB complex induces transcription of EHF [ExTRI; PMID 18475289]
- REL+RELA complex induces transcription of EHF [ExTRI; PMID 18475289]
- REL+RELB complex induces transcription of EHF [ExTRI; PMID 18475289]
- Transcription factors without a cited paper, each regulates transcription of EHF: ADNP, ARID3A, ATF3, ATF7, CDX2, CEBPB, CEBPD, CEBPG, CREB3, CREM, ESRRA, FOSL1, FOXK2, FOXM1, GATA6, GFI1B, HHEX, HMBOX1, HOXA9, IKZF1, IRF1, JUN, JUND, KLF6, MEIS2, MYBL2, NR1H2, NR2F2, NR2F6, NR3C1, NR5A2, PBX2, PDX1, PGR, PKNOX1, PPARG, PROX1, SNAI2, SOX13, SOX6, SPIB, TCF4, TCF7, TCF7L2, TEAD2, TP73, ZC3H8, ZNF175, ZNF217, ZNF24, ZNF589, ZNF750 [ReMap, DoRothEA confidence D]; BATF, RXRA [ENCODE-distal, ReMap, DoRothEA confidence D]; BCL11A, EBF1, EP300, IRF4, MEF2A, NFKB1, PAX5, POU2F2, SMC3, SP1, SPI1, SRF, TCF12, USF2, YY1, ZEB1 [ENCODE-distal]; CEBPA, GATA2, GATA3 [PAZAR, ReMap, DoRothEA confidence B]; CTCF, E2F1, ETS1, FOS, MITF, STAT1, TP53 [PAZAR, DoRothEA confidence D]; EGR1 [ENCODE-distal, PAZAR, DoRothEA confidence D]; FOXA1, HNF4A [ARACNe-GTEx, PAZAR, ReMap, DoRothEA confidence B]; GRHL2, HNF1B, HNF4G, SOX9, TFAP2A, TP63, VDR [ARACNe-GTEx, ReMap, DoRothEA confidence C]; JUNB [HOCOMOCO, ReMap, DoRothEA confidence C]; NFE2L2 [HOCOMOCO, JASPAR, ReMap, DoRothEA confidence C]; TFAP2C [ARACNe-GTEx, PAZAR, DoRothEA confidence D]